L-isoleucine biosynthesis in Desulfosporosinus metallidurans

Class: Amino-acid biosynthesis. Proteins placed by automatic annotation (unreviewed entries).

Sub-pathway: 2-oxobutanoate from L-threonine
Step 1 of 1: threonine ammonia-lyase (EC 4.3.1.19). Genes: DSOL_1626 (A0A1Q8QYY7)
  L-threonine = 2-oxobutanoate + NH4(+) [RHEA:22108]

Sub-pathway: 2-oxobutanoate from pyruvate
Step 1 of 3: (R)-citramalate synthase (EC 2.3.3.21). Genes: DSOL_2186 (A0A1Q8QX31)
  pyruvate + acetyl-CoA + H2O = (3R)-citramalate + CoA + H(+) [RHEA:19045]

Sub-pathway: L-isoleucine from 2-oxobutanoate
Step 1 of 4: acetolactate synthase (EC 2.2.1.6). Genes: DSOL_2532 (A0A1Q8QVZ2), DSOL_2533 (A0A1Q8QW19), DSOL_1207 (A0A1Q8QZN1), DSOL_1206 (A0A1Q8R042)
  2 pyruvate + H(+) = (2S)-2-acetolactate + CO2 [RHEA:25249]
Step 2 of 4: ketol-acid reductoisomerase (NADP(+)) (EC 1.1.1.86); ketol-acid reductoisomerase [NAD(P)(+)] (EC 1.1.1.383). Genes: ilvC (DSOL_1205, A0A1Q8QZF8)
  (2R)-2,3-dihydroxy-3-methylbutanoate + NADP(+) = (2S)-2-acetolactate + NADPH + H(+) [RHEA:22068]
  (2R,3R)-2,3-dihydroxy-3-methylpentanoate + NADP(+) = (S)-2-ethyl-2-hydroxy-3-oxobutanoate + NADPH + H(+) [RHEA:13493]
Step 3 of 4: dihydroxy-acid dehydratase (EC 4.2.1.9). Genes: ilvD (DSOL_0154, A0A1Q8R2X9)
  (2R)-2,3-dihydroxy-3-methylbutanoate = 3-methyl-2-oxobutanoate + H2O [RHEA:24809]
  (2R,3R)-2,3-dihydroxy-3-methylpentanoate = (S)-3-methyl-2-oxopentanoate + H2O [RHEA:27694]
Step 4 of 4: branched-chain-amino-acid transaminase (EC 2.6.1.42). Genes: ilvE (DSOL_1208, A0A1Q8QZG9)
  L-isoleucine + 2-oxoglutarate = (S)-3-methyl-2-oxopentanoate + L-glutamate [RHEA:24801]
  L-valine + 2-oxoglutarate = 3-methyl-2-oxobutanoate + L-glutamate [RHEA:24813]
  L-leucine + 2-oxoglutarate = 4-methyl-2-oxopentanoate + L-glutamate [RHEA:18321]
